Organism: Sphingomonas gellani. Proteins placed by automatic annotation (unreviewed entries).

Member: ribonucleoside-diphosphate reductase (EC 1.17.4.1). Genes: SAMN05192583_1183 (A0A1H8B325), SAMN05192583_1188 (A0A1H8B432)
  a 2'-deoxyribonucleoside 5'-diphosphate + [thioredoxin]-disulfide + H2O = a ribonucleoside 5'-diphosphate + [thioredoxin]-dithiol [RHEA:23252]

Pathway: DNA replication (genetic information processing) in Sphingomonas gellani.
